Glutathione metabolism in Alkalibacterium olivapovliticus

Class: Sulfur metabolism. Proteins placed by automatic annotation (unreviewed entries).

Member: glutathione gamma-glutamate hydrolase (EC 3.4.19.13); gamma-glutamyltransferase (EC 2.3.2.2). Genes: CLV38_11646 (A0A2T0W619)
  glutathione + H2O = L-cysteinylglycine + L-glutamate [RHEA:28807]
  an N-terminal (5-L-glutamyl)-[peptide] + an alpha-amino acid = 5-L-glutamyl amino acid + an N-terminal L-alpha-aminoacyl-[peptide] [RHEA:23904]
  an S-substituted glutathione + H2O = an S-substituted L-cysteinylglycine + L-glutamate [RHEA:59468]
